Pathway: Glutathione metabolism - Candidatus Planktophila versatilis
KEGG pathway pvs00480
Organism: Candidatus Planktophila versatilis (Prokaryotes > Bacteria > Actinomycetota > Planktophila)
Projected from a reference pathway through KEGG orthologs, so not all of it need apply to this organism.
Class: Metabolism > Metabolism of other amino acids

Reactions:
Cys-Gly => Glycine + L-Cysteine. Cys-Gly + H2O <=> L-Cysteine + Glycine (R00899, EC 3.4.11.1, 3.4.11.2). Catalysed by leucyl aminopeptidase: A1sIA79_03775, A1sIA79_04985; aminopeptidase N: A1sIA79_04595.
R-S-Cysteinylglycine => S-Substituted L-cysteine + Glycine. R-S-Cysteinylglycine + H2O <=> S-Substituted L-cysteine + Glycine (R04951, EC 3.4.11.1, 3.4.11.2). Catalysed by leucyl aminopeptidase: A1sIA79_03775, A1sIA79_04985; aminopeptidase N: A1sIA79_04595.
NADP+ => NADPH. Isocitrate + NADP+ <=> 2-Oxoglutarate + CO2 + NADPH + H+ (R00267, EC 1.1.1.42). Catalysed by isocitrate dehydrogenase: A1sIA79_05165.
